Pathway: RNA polymerase - Pelagibacterium halotolerans
KEGG pathway phl03020
Organism: Pelagibacterium halotolerans (Prokaryotes > Bacteria > Alphaproteobacteria > Pelagibacterium)
Genes are placed on KEGG's reference pathway by orthology. The organism may not use every step.
Class: Genetic Information Processing > Transcription

[Genes]
- KKY_1647: DNA-directed RNA polymerase alpha subunit [K03040; EC 2.7.7.6]
- KKY_1680: DNA-directed RNA polymerase beta subunit [K03043; EC 2.7.7.6]
- KKY_1679: DNA-directed RNA polymerase beta' subunit [K03046; EC 2.7.7.6]
- KKY_1100: DNA-directed RNA polymerase omega subunit [K03060; EC 2.7.7.6]
